MapMan bin: RNA processing > organelle machinery > pre-RNA splicing > plastidial RNA splicing > splicing factor (U18-L8)
Species: Oryza sativa Japonica Group
Database: MapMan bin assignment (MapMan store resource 541)
Identifier: 16.6.1.1.18
Parent bin: RNA processing > organelle machinery > pre-RNA splicing > plastidial RNA splicing

Genes assigned to this bin (2):
- LOC107277421 (uncharacterized LOC107277421)
- LOC4331763 (uncharacterized LOC4331763)
